Path2Models BMID000000142843: Riboflavin metabolism
Organism: Burkholderia multivorans (strain ATCC 17616 / 249)
14 reactions and 25 genes.
The model assigns no subsystems; reactions are grouped by the KEGG pathway of their KEGG reaction, so a group may be only a fragment of its pathway. Arrows are two-way because the pipeline did not curate directions.

- H(+) + ATP + flavin mononucleotide ⇌ diphosphate(3-) + FAD in the intracellular. ATP:FMN adenylyltransferase (EC 2.7.7.2), encoded by BMULJ_02476 or MetaCyc_GIYO_2474_MONOMER.
- 3 H2O + GTP ⇌ 2 H(+) + diphosphate(3-) + formate + 2,5-diamino-4-hydroxy-6-(5-phosphonatoribosylamino)pyrimidine(3-) in the intracellular. GTP 7,8-8,9-dihydrolase (diphosphate-forming) (EC 3.5.4.25), encoded by BMULJ_00793 or BMULJ_04557 or MetaCyc_GIYO_3695_MONOMER or MetaCyc_GIYO_4554_MONOMER or MetaCyc_GIYO_793_MONOMER.
- H(+) + H2O + 2,5-diamino-4-hydroxy-6-(5-phosphonatoribosylamino)pyrimidine(3-) ⇌ NH4(+) + 5-amino-6-(5-phospho-D-ribosylamino)uracil in the intracellular. 2,5-Diamino-6-hydroxy-4-(5-phosphoribosylamino)-pyrimidine 2-aminohydrolase (EC 3.5.4.26), encoded by BMULJ_00796 or MetaCyc_GIYO_796_MONOMER.
- H(+) + 5-amino-6-(5-phospho-D-ribosylamino)uracil + NADPH ⇌ 5-amino-6-(5-phospho-D-ribitylamino)uracil + NADP(+) in the intracellular. 5-amino-6-(5-phosphoribitylamino)uracil:NADP+ 1'-oxidoreductase (EC 1.1.1.193), encoded by BMULJ_00796 or MetaCyc_GIYO_796_MONOMER.
- 5-amino-6-(D-ribitylamino)uracil + phosphate ⇌ 5-amino-6-(5-phospho-D-ribitylamino)uracil + H2O in the intracellular. R07280 (EC 3.1.3.-), no gene assigned.
- 2 H(+) + flavin mononucleotide + NADPH ⇌ FMNH2 + NADP(+) in the intracellular. FMNH2:NADP+ oxidoreductase (EC 1.5.1.-, 1.5.1.29, 1.5.1.38, 1.5.1.39), encoded by BMULJ_05035 or BMULJ_05427 or MetaCyc_GIYO_6258_MONOMER or MetaCyc_GIYO_5798_MONOMER or MetaCyc_GIYO_5836_MONOMER or MetaCyc_GIYO_5354_MONOMER or MetaCyc_GIYO_927_MONOMER or MetaCyc_GIYO_5032_MONOMER or MetaCyc_GIYO_5423_MONOMER.
- 5,6-dimethylbenzimidazole + H2O + D-erythrose 4-phosphate(2-) ⇌ FMNH2 + dioxygen in the intracellular. R09083 (EC 1.14.99.40), encoded by BMULJ_00679.
- 2 H(+) + NADH(2-) + flavin mononucleotide ⇌ FMNH2 + NAD(+) in the intracellular. FMNH2:NAD+ oxidoreductase (EC 1.5.1.-, 1.5.1.29, 1.5.1.39, 1.5.1.41, 1.5.1.42), encoded by BMULJ_05035 or BMULJ_05427.
- H(+) + 1-deoxy-L-glycero-tetrulose 4-phosphate + formate ⇌ D-ribulose 5-phosphate(2-) in the intracellular. D-ribulose 5-phosphate formate-lyase (L-3,4-dihydroxybutan-2-one 4-phosphate-forming) (EC 4.1.99.12), encoded by BMULJ_00793 or BMULJ_02651 or MetaCyc_GIYO_2649_MONOMER.
- H(+) + flavin mononucleotide + ADP ⇌ riboflavin + ATP in the intracellular. ATP:riboflavin 5'-phosphotransferase (EC 2.7.1.26), encoded by BMULJ_02476 or MetaCyc_GIYO_2474_MONOMER.
- H(+) + riboflavin + 5-amino-6-(D-ribitylamino)uracil ⇌ H(+) + 2 6,7-dimethyl-8-(1-D-ribityl)lumazine in the intracellular. 6,7-Dimethyl-8-(1-D-ribityl)lumazine:6,7-dimethyl-8-(1-D-ribityl)lumazine 2,3-butanediyltransferase (EC 2.5.1.9), encoded by BMULJ_00795 or MetaCyc_GIYO_795_MONOMER.
- H(+) + 6,7-dimethyl-8-(1-D-ribityl)lumazine + 2 H2O + phosphate ⇌ H(+) + 1-deoxy-L-glycero-tetrulose 4-phosphate + 5-amino-6-(D-ribitylamino)uracil in the intracellular. 5-amino-6-(D-ribitylamino)uracil butanedionetransferase (EC 2.5.1.78, 2.5.1.9), encoded by BMULJ_00792 or MetaCyc_GIYO_792_MONOMER.
- H(+) + CDP + flavin mononucleotide ⇌ riboflavin + CTP(3-) in the intracellular. CTP:riboflavin 5'-phosphotransferase (EC 2.7.1.161), encoded by BMULJ_02476.
- 3 H2O + GTP ⇌ 2 H(+) + 2-amino-5-formylamino-6-(1-D-ribosylamino)pyrimidin-4(3H)-one 5'-phosphate + 2 phosphate in the intracellular. GTP 8,9-hydrolase (phosphate-forming) (EC 3.5.4.29), encoded by MetaCyc_GIYO_3695_MONOMER.